# Biosynthesis of unsaturated fatty acids - Sinorhizobium fredii HH103
KEGG pathway sfh01040
Organism: Sinorhizobium fredii HH103 (Prokaryotes > Bacteria > Alphaproteobacteria > Sinorhizobium)
Projected from a reference pathway through KEGG orthologs, so not all of it need apply to this organism.
Class: Metabolism > Lipid metabolism

[Reactions]
  Palmitoyl-CoA => Hexadecanoic acid. Palmitoyl-CoA + H2O <=> CoA + Hexadecanoic acid (R01274, EC 3.1.2.20, 3.1.2.-). Catalysed by acyl-CoA thioesterase II: tesB (SFHH103_03183); acyl-CoA thioesterase: SFHH103_01629.

[Compounds on the reference map, across all species]
Palmitoyl-CoA; Arachidonate; Hexadecanoic acid; Stearoyl-CoA; Oleoyl-CoA; (9Z)-Octadecenoic acid; Oleoyl-[acyl-carrier protein]; Octadecanoic acid; Linoleate; Eicosanoyl-CoA; Linoleoyl-CoA; Arachidonyl-CoA; gamma-Linolenoyl-CoA; Dihomo-gamma-linolenate; 8,11,14-Eicosatrienoyl-CoA; Octadecanoyl-[acyl-carrier protein]; Hexadecanoyl-[acp]; Icosanoic acid; (6Z,9Z,12Z)-Octadecatrienoic acid; (9Z,12Z,15Z)-Octadecatrienoic acid; (5Z,8Z,11Z,14Z,17Z)-Icosapentaenoic acid; (4Z,7Z,10Z,13Z,16Z,19Z)-Docosahexaenoic acid; Docosanoic acid; Erucic acid; Tetracosanoic acid; (15Z)-Tetracosenoic acid; Linoleoyl-[acyl-carrier protein]; alpha-Linolenoyl-ACP; (9Z,12Z,15Z)-Octadecatrienoyl-CoA; (6Z,9Z,12Z,15Z)-Octadecatetraenoyl-CoA; (8Z,11Z,14Z,17Z)-Icosatetraenoyl-CoA; (5Z,8Z,11Z,14Z,17Z)-Icosapentaenoyl-CoA; (7Z,10Z,13Z,16Z,19Z)-Docosapentaenoyl-CoA; (9Z,12Z,15Z,18Z,21Z)-Tetracosapentaenoyl-CoA; (6Z,9Z,12Z,15Z,18Z,21Z)-Tetracosahexaenoyl-CoA; (4Z,7Z,10Z,13Z,16Z,19Z)-Docosahexaenoyl-CoA; (7Z,10Z,13Z,16Z)-Docosatetraenoyl-CoA; (9Z,12Z,15Z,18Z)-Tetracosatetraenoyl-CoA; (6Z,9Z,12Z,15Z,18Z)-Tetracosapentaenoyl-CoA; (4Z,7Z,10Z,13Z,16Z)-Docosapentaenoyl-CoA; (11Z,14Z,17Z)-Icosatrienoyl-CoA; (11Z,14Z)-Icosadienoyl-CoA; (7Z,10Z,13Z,16Z,19Z)-Docosapentaenoic acid; Icosatrienoic acid; Icosadienoic acid; Icosenoic acid; Adrenic acid; Docosanoyl-CoA; Tetracosanoyl-CoA; Icosenoyl-CoA; Docosenoyl-CoA; Tetracosenoyl-CoA; (13Z,16Z)-Docosadienoic acid; (13Z,16Z)-Docosadienoyl-CoA; Ximenoyl-CoA; Palmitoleoyl-CoA; Cerotoyl-CoA; Montanoyl-CoA; (6Z,9Z)-Octadecadienoyl-CoA; (8Z,11Z)-Icosadienoyl-CoA; (5Z,8Z,11Z)-Icosatrienoyl-CoA; (7Z,10Z,13Z)-Docosatrienoyl-CoA; Sapienoyl-CoA; cis-Vaccenoyl-CoA; Paullinoyl-CoA; (11Z,14Z,17Z,20Z,23Z)-Hexacosapentaenoyl-CoA; (13Z,16Z,19Z,22Z,25Z)-Octacosapentaenoyl-CoA; (8Z,11Z,14Z,17Z,20Z,23Z)-Hexacosahexaenoyl-CoA; (10Z,13Z,16Z,19Z,22Z,25Z)-Octacosahexaenoyl-CoA; (11Z,14Z,17Z,20Z)-Hexacosatetraenoyl-CoA; (13Z,16Z,19Z,22Z)-Octacosatetraenoyl-CoA; (8Z,11Z,14Z,17Z,20Z)-Hexacosapentaenoyl-CoA; (10Z,13Z,16Z,19Z,22Z)-Octacosapentaenoyl-CoA; (6Z,9Z)-Hexadecadienoyl-CoA
